Glycolysis in Prevotella bivia DSM 20514

Class: Carbohydrate degradation. Proteins placed by automatic annotation (unreviewed entries).

Sub-pathway: D-glyceraldehyde 3-phosphate and glycerone phosphate from D-glucose
Step 2 of 4: glucose-6-phosphate isomerase (EC 5.3.1.9). Genes: pgi (PrebiDRAFT_1078, I4Z9B5)
  alpha-D-glucose 6-phosphate = beta-D-fructose 6-phosphate [RHEA:11816]
Step 3 of 4: diphosphate--fructose-6-phosphate 1-phosphotransferase (EC 2.7.1.90). Genes: pfp (PrebiDRAFT_0167, I4Z6W8)
  beta-D-fructose 6-phosphate + diphosphate = beta-D-fructose 1,6-bisphosphate + phosphate + H(+) [RHEA:13613]
Step 3 of 4: 6-phosphofructokinase (EC 2.7.1.11). Genes: pfkA (PrebiDRAFT_1839, I4ZBC7)
  beta-D-fructose 6-phosphate + ATP = beta-D-fructose 1,6-bisphosphate + ADP + H(+) [RHEA:16109]

Sub-pathway: D-glyceraldehyde 3-phosphate from glycerone phosphate
Step 1 of 1: triose-phosphate isomerase (EC 5.3.1.1). Genes: tpiA (PrebiDRAFT_2184, I4ZC94)
  D-glyceraldehyde 3-phosphate = dihydroxyacetone phosphate [RHEA:18585]

Sub-pathway: pyruvate from D-glyceraldehyde 3-phosphate
Step 2 of 5: phosphoglycerate kinase (EC 2.7.2.3). Genes: pgk (PrebiDRAFT_2093, I4ZC16)
  (2R)-3-phosphoglycerate + ATP = (2R)-3-phospho-glyceroyl phosphate + ADP [RHEA:14801]
Step 3 of 5: phosphoglycerate mutase (2,3-diphosphoglycerate-dependent) (EC 5.4.2.11); phosphoglycerate mutase (2,3-diphosphoglycerate-independent) (EC 5.4.2.12). Genes: gpmI (PrebiDRAFT_0894, I4Z8T9)
  (2R)-2-phosphoglycerate = (2R)-3-phosphoglycerate [RHEA:15901]
Step 4 of 5: phosphopyruvate hydratase (EC 4.2.1.11). Genes: eno (PrebiDRAFT_2241, I4ZCE6)
  (2R)-2-phosphoglycerate = phosphoenolpyruvate + H2O [RHEA:10164]
Step 5 of 5: pyruvate kinase (EC 2.7.1.40). Genes: PrebiDRAFT_1435 (I4ZA98)
  pyruvate + ATP = phosphoenolpyruvate + ADP + H(+) [RHEA:18157]
